23S rRNA modification in Candidatus Nucleicultrix amoebiphila FS5

Genome GCF_002117145.1 (Alphaproteobacteria); 4 of 12 orthologous groups present.

- RlmE, 23S rRNA U2552 (ribose-2'-O)-methylase RlmE/FtsJ (COG0293; EC 2.1.1.166): GQ61_RS03925 (WP_198157407.1, 207 aa)
  uridine(2552) in 23S rRNA + S-adenosyl-L-methionine = 2'-O-methyluridine(2552) in 23S rRNA + S-adenosyl-L-homocysteine + H(+)
- RlmH, 23S rRNA pseudoU1915 N3-methylase RlmH (COG1576; EC 2.1.1.177): GQ61_RS01250 (WP_085783563.1, 150 aa)
  pseudouridine(1915) in 23S rRNA + S-adenosyl-L-methionine = N(3)-methylpseudouridine(1915) in 23S rRNA + S-adenosyl-L-homocysteine + H(+)
- RlmJ, 23S rRNA A2030 N6-methylase RlmJ (COG2961; EC 2.1.1.266): GQ61_RS02940 (WP_198157387.1, 275 aa)
  adenosine(2030) in 23S rRNA + S-adenosyl-L-methionine = N(6)-methyladenosine(2030) in 23S rRNA + S-adenosyl-L-homocysteine + H(+)
- RluA, 23S rRNA- or tRNA-specific pseudouridine synthase RluA (COG0564; EC 5.4.99.28;EC 5.4.99.29): GQ61_RS00760 (WP_232317323.1, 224 aa), GQ61_RS04155 (WP_085784107.1, 321 aa), GQ61_RS05835 (WP_085784423.1, 301 aa)
  uridine(32) in tRNA = pseudouridine(32) in tRNA; uridine(746) in 23S rRNA = pseudouridine(746) in 23S rRNA
Not found in this genome: RlmF (COG3129), RlmK (COG1092), RlmL (COG0116), RlmM (COG2933), RlmN (COG0820), RlhA (COG0826), MrnC (COG1939), YhaM (COG3481)
